Cell cycle organisation > mitosis and meiosis > meiotic recombination > DNA strand exchange > DMC1-recruitment protein (BRCA2)
Triticum aestivum, MapMan bin assignment (PLAZA 5.0)

Identifier: 13.3.5.4.2
Parent bin: Cell cycle organisation > mitosis and meiosis > meiotic recombination > DNA strand exchange

Genes assigned to this bin (6):
LOC123077263 LOC123060247 LOC123077330 LOC123060317 LOC123068755 LOC123068835
